EMBL GEMs Nitrosococcus oceani ATCC 19707: Anaplerotic Reactions
Organism: Nitrosococcus oceani ATCC 19707
5 reactions and 4 genes.
The model file names no subsystems; reactions are grouped by the subsystem or pathway that their identifiers have in BiGG, VMH, KEGG or MetaCyc, so a group may be only a fragment of its pathway.

reaction | equation | compartment | EC | gene rule | PMID
ME1: Malic enzyme (NAD) | L-Malate + Nicotinamide adenine dinucleotide → CO2 + Nicotinamide adenine dinucleotide - reduced + Pyruvate | cytosol | 1.1.1.39 | WP_002813001.1 | -
ME2: Malic enzyme (NADP) | L-Malate + Nicotinamide adenine dinucleotide phosphate → CO2 + Nicotinamide adenine dinucleotide phosphate - reduced + Pyruvate | cytosol | 1.1.1.40 | WP_002808659.1 | -
PPA: Inorganic diphosphatase | H2O + Diphosphate → H+ + 2 Phosphate | cytosol | 3.6.1.1 | WP_002810437.1 | -
PPA2: Inorganic triphosphatase | H2O + Inorganic triphosphate → H+ + Phosphate + Diphosphate | cytosol | 3.6.1.25 | WP_002810437.1 | -
PPC: Phosphoenolpyruvate carboxylase | CO2 + H2O + Phosphoenolpyruvate → H+ + Oxaloacetate + Phosphate | cytosol | 4.1.1.31 | WP_011330475.1 | -

Genes: WP_002813001.1, WP_002808659.1, WP_002810437.1, WP_011330475.1